Nitrotoluene degradation - Planctobacterium marinum
KEGG pathway pmaw00633
Organism: Planctobacterium marinum (Prokaryotes > Bacteria > other Gammaproteobacteria > Planctobacterium)
Derived from the reference map by orthology, which does not show that the pathway is active here.
Only part of this genome's gene assignments is listed here.
Class: Metabolism > Xenobiotics biodegradation and metabolism

Reactions
Trinitrotoluene => 4-Hydroxylamino-2,6-dinitrotoluene. Trinitrotoluene + 2 NADPH + 2 H+ <=> 4-Hydroxylamino-2,6-dinitrotoluene + 2 NADP+ + H2O (R08014, EC 1.-.-.-). Catalysed by N-ethylmaleimide reductase: MACH26_26790.
Trinitrotoluene => 4-Hydroxylamino-2,6-dinitrotoluene. Trinitrotoluene + 2 NADH + 2 H+ <=> 4-Hydroxylamino-2,6-dinitrotoluene + 2 NAD+ + H2O (R08017, EC 1.-.-.-). Catalysed by N-ethylmaleimide reductase: MACH26_26790.
Trinitrotoluene => 2-Hydroxylamino-4,6-dinitrotoluene. Trinitrotoluene + 2 NADH + 2 H+ <=> 2-Hydroxylamino-4,6-dinitrotoluene + 2 NAD+ + H2O (R08042, EC 1.-.-.-). Catalysed by N-ethylmaleimide reductase: MACH26_26790.
